Organism: Nitrospirillum amazonense. Proteins placed by automatic annotation (unreviewed entries).

Sub-pathway: D-glyceraldehyde 3-phosphate and beta-D-fructose 6-phosphate from D-ribose 5-phosphate and D-xylulose 5-phosphate (non-oxidative stage)
Step 2 of 3: transaldolase (EC 2.2.1.2). Genes: tal (FBZ88_1351, A0A560GEV1), tal (FBZ90_102318, A0A560HJG9)
  D-sedoheptulose 7-phosphate + D-glyceraldehyde 3-phosphate = D-erythrose 4-phosphate + beta-D-fructose 6-phosphate [RHEA:17053]

Sub-pathway: D-ribulose 5-phosphate from D-glucose 6-phosphate (oxidative stage)
Step 1 of 3: glucose-6-phosphate dehydrogenase (NADP(+)) (EC 1.1.1.49); glucose-6-phosphate dehydrogenase [NAD(P)(+)] (EC 1.1.1.363). Genes: zwf (FBZ88_12241, A0A560FC46), zwf (FBZ90_10442, A0A560HBC5)
  D-glucose 6-phosphate + NADP(+) = 6-phospho-D-glucono-1,5-lactone + NADPH + H(+) [RHEA:15841]

Pathway: pentose phosphate pathway (carbohydrate degradation) in Nitrospirillum amazonense.
